Heme A biosynthesis in Bacillus methanolicus MGA3

Class: Porphyrin-containing compound metabolism. Proteins placed by automatic annotation (unreviewed entries).

Sub-pathway: heme A from heme O
Step 1 of 1: heme a synthase (EC 1.17.99.9). Genes: ctaA (BMMGA3_05435, I3DYW9)
  Fe(II)-heme o + 2 A + H2O = Fe(II)-heme a + 2 AH2 [RHEA:63388]
